Protein modification > phosphorylation > CK protein kinase superfamily > protein kinase (MLK)
Brassica oleracea, MapMan bin assignment (PLAZA 5.0)

Identifier: 18.4.4.2
Parent bin: Protein modification > phosphorylation > CK protein kinase superfamily

Genes assigned to this bin (10):
- BolC1t05042H
- BolC1t05797H
- BolC2t06883H
- BolC3t13501H
- BolC3t15589H
- BolC3t16918H
- BolC5t34083H
- BolC5t34964H
- BolC8t51417H
- BolC9t58721H
